A KEGG organism pathway
Organism: Mycobacterium branderi (Prokaryotes > Bacteria > Actinomycetota > Mycobacterium)
Projected from a reference pathway through KEGG orthologs, so not all of it need apply to this organism.

[Reactions]
  Propanoyl-CoA <=> Propenoyl-CoA. Propanoyl-CoA + Oxygen <=> Propenoyl-CoA + Hydrogen peroxide (R12356, EC 1.3.3.6). Catalysed by acyl-CoA oxidase: MBRA_34810.
  Propenoyl-CoA <=> 3-Hydroxypropionyl-CoA. 3-Hydroxypropionyl-CoA <=> Propenoyl-CoA + H2O (R03045, EC 4.2.1.17). Catalysed by enoyl-CoA hydratase: echA8 (MBRA_26990), echA14 (MBRA_33210), echA12 (MBRA_42420), echA17 (MBRA_49030); 3-hydroxyacyl-CoA dehydrogenase / enoyl-CoA hydratase / 3-hydroxybutyryl-CoA epimerase: fadB (MBRA_24210).
  3-Oxopropanoate => Acetyl-CoA. 3-Oxopropanoate + CoA + NAD+ <=> Acetyl-CoA + CO2 + NADH + H+ (R00705, EC 1.2.1.18, 1.2.1.27). Catalysed by malonate-semialdehyde dehydrogenase (acetylating) / methylmalonate-semialdehyde dehydrogenase: mmsA (MBRA_05780).
  3-Oxopropanoate => Acetyl-CoA. 3-Oxopropanoate + CoA + NADP+ <=> Acetyl-CoA + CO2 + NADPH + H+ (R00706, EC 1.2.1.18). Catalysed by malonate-semialdehyde dehydrogenase (acetylating) / methylmalonate-semialdehyde dehydrogenase: mmsA.
  beta-Alanine <=> 3-Oxopropanoate. beta-Alanine + 2-Oxoglutarate <=> 3-Oxopropanoate + L-Glutamate (R00908, EC 2.6.1.19). Catalysed by 4-aminobutyrate aminotransferase / (S)-3-amino-2-methylpropionate transaminase / 5-aminovalerate transaminase: gabT (MBRA_44050).
  beta-Alanine => Pantothenate. ATP + (R)-Pantoate + beta-Alanine <=> AMP + Diphosphate + Pantothenate (R02473, EC 6.3.2.1). Catalysed by pantoate--beta-alanine ligase: panC (MBRA_19610).
  L-Aspartate => beta-Alanine. L-Aspartate <=> beta-Alanine + CO2 (R00489, EC 4.1.1.11, 4.1.1.15). Catalysed by aspartate 1-decarboxylase: panD (MBRA_19620); glutamate decarboxylase: gadB (MBRA_05260).
  3-Aminopropanal => beta-Alanine. 3-Aminopropanal + NAD+ + H2O <=> beta-Alanine + NADH + H+ (R00904, EC 1.2.1.3). Catalysed by aldehyde dehydrogenase (NAD+): MBRA_31390, MBRA_32880, MBRA_50400, MBRA_51760, MBRA_55620, MBRA_56760, MBRA_12920, MBRA_14200, MBRA_14700, MBRA_15520, aldA (MBRA_21640).
  4-Aminobutyraldehyde => 4-Aminobutanoate. 4-Aminobutyraldehyde + NAD+ + H2O <=> 4-Aminobutanoate + NADH + H+ (R02549, EC 1.2.1.3). Catalysed by aldehyde dehydrogenase (NAD+): MBRA_31390, MBRA_32880, MBRA_50400, MBRA_51760, MBRA_55620, MBRA_56760, MBRA_12920, MBRA_14200, MBRA_14700, MBRA_15520, aldA.

This pathway is beta-Alanine metabolism - Mycobacterium branderi.
KEGG pathway mbrd00410
Class: Metabolism > Metabolism of other amino acids
